A KEGG organism pathway
Organism: Ammodytes marinus (lesser sand-eel)
Derived from the reference map by orthology, which does not show that the pathway is active here.
Only part of this genome's gene assignments is listed here.

Reactions:
- UDP-glucose <=> UDP-glucuronate. UDP-glucose + H2O + 2 NAD+ <=> UDP-glucuronate + 2 NADH + 2 H+ (R00286, EC 1.1.1.22). Catalysed by UDPglucose 6-dehydrogenase: ugdh (307252438).
- D-Glucuronate <=> L-Gulonate. L-Gulonate + NADP+ <=> D-Glucuronate + NADPH + H+ (R01481, EC 1.1.1.2). Catalysed by alcohol dehydrogenase (NADP+): akr1a1b (307254876), akr1a1a (307258528).
- D-Xylulose <=> D-Xylulose 5-phosphate. ATP + D-Xylulose <=> ADP + D-Xylulose 5-phosphate (R01639, EC 2.7.1.17). Catalysed by xylulokinase: xylb (307267626).
- Xylitol <=> D-Xylose. Xylitol + NADP+ <=> D-Xylose + NADPH + H+ (R01431, EC 1.1.1.21). Catalysed by aldehyde reductase: LOC307268683 (307268683).
- D-Ribulose <=> D-Ribulose 5-phosphate. ATP + D-Ribulose <=> ADP + D-Ribulose 5-phosphate (R01526, EC 2.7.1.47). Catalysed by D-ribulokinase: fggy (307255171).
- L-Arabitol <=> L-Arabinose. L-Arabitol + NAD+ <=> L-Arabinose + NADH + H+ (R01758, EC 1.1.1.21). Catalysed by aldehyde reductase: LOC307268683.
- L-Arabitol <=> L-Arabinose. L-Arabitol + NADP+ <=> L-Arabinose + NADPH + H+ (R01759, EC 1.1.1.21). Catalysed by aldehyde reductase: LOC307268683.

The pathway described above: Pentose and glucuronate interconversions - Ammodytes marinus (lesser sand-eel)
KEGG pathway ammm00040
Class: Metabolism > Carbohydrate metabolism
